Organism: Dibothriocephalus latus. Proteins placed by automatic annotation (unreviewed entries).

Member: aldose 1-epimerase (EC 5.1.3.3). Genes: DILT_LOCUS4715 (A0A3P7KWC4)
  alpha-D-glucose = beta-D-glucose [RHEA:10264]
  alpha-D-galactose = beta-D-galactose [RHEA:28675]

Pathway: galactose metabolism (carbohydrate metabolism) in Dibothriocephalus latus.
